Selenocysteinyl-tRNA(Sec) biosynthesis in Oryzias melastigma

Class: Aminoacyl-tRNA biosynthesis. Proteins placed by automatic annotation (unreviewed entries).

Sub-pathway: selenocysteinyl-tRNA(Sec) from L-seryl-tRNA(Sec) (archaeal/eukaryal route)
Step 2 of 2: O-phospho-L-seryl-tRNA(Sec):L-selenocysteinyl-tRNA synthase (EC 2.9.1.2). Genes: ENSOMEG00000006218.1 (A0A3B3BJ45)
  O-phospho-L-seryl-tRNA(Sec) + selenophosphate + H2O = L-selenocysteinyl-tRNA(Sec) + 2 phosphate [RHEA:25041]
